Organism: Brassica oleracea var. oleracea
Source: Boleracea_oleraceaCyc enzyme list, placed on PMN pathways by enzyme name (computationally predicted pathway/genome database)

Steps:
1. a levan + H2O => D-fructofuranose + sucrose (EC 3.2.1.-)
   no enzyme is linked to this step in the database
2. 6G,6-kestotetraose + H2O <=> 6G-kestotriose + D-fructose (EC 3.2.1.-)
   no enzyme is linked to this step in the database
3. 1-kestotriose + H2O => D-fructofuranose + sucrose (EC 3.2.1.80)
   enzyme: fructan 1-exohydrolase, encoded by Bo6g033300

Genes (1): Bo6g033300

This is the pathway fructan degradation

Identifier: PWY-862
Synonyms: fructan mobilization
Pathway class: Sugar Biosynthesis; Polysaccharide Degradation
Expected taxonomic range: Embryophyta
Evidence in the reference record: computational

Summary (from the reference record of this pathway):
Fructans are soluble linear or branched polymers of fructose that have β-2,1- or β-2,6-linkage. They are among the few abundant storage carbohydrates in plants and are accumulated in roots, tubers, bulbs, stems, leaves, and seeds. In addition to their function as storage carbohydrates, fructans may have functions involved in drought and cold tolerance. Fructans are mobilized (or degraded) to fructose in the vacuole where they were initially accumulated. In plants, the degradation of fructans is catalyzed by fructan 1-exohydrolase which hydrolyzes the β-2,1-linkages and /or fructan 6-exohydrolase which hydrolyzes the β-2,6-linkages. The released fructose re-enters cell metabolism in the cytosol. Defoliation of grasses by grazing, mowing and cutting requires that they rejuvenate and regrow for survival. This kind of regrowth is a poorly understood phenomenon; temperate grasses which accumulate fructans, when defoliated induce the activity of fructan exohydrolases. This enzyme degrades fructans to provide the carbon source for regrowth [PMID 21317211]
